EMBL GEMs Bacillus filamentosus SGD 14: Transport, Inner Membrane
Organism: Bacillus filamentosus SGD 14
132 reactions and 77 genes.
The model file names no subsystems; reactions are grouped by the subsystem or pathway that their identifiers have in BiGG, VMH, KEGG or MetaCyc, so a group may be only a fragment of its pathway.

- 1,2-Diacyl-sn-glycerol (ditetradec-7-enoyl, n-C14:1) [periplasm] -> 1,2-Diacyl-sn-glycerol (ditetradec-7-enoyl, n-C14:1) [cytosol]. 1,2 diacylglycerol transport via flipping (periplasm to cytoplasm, n-C14:1), no gene assigned.
- 1,2-Diacyl-sn-glycerol (dihexadecanoyl, n-C16:0) [periplasm] -> 1,2-Diacyl-sn-glycerol (dihexadecanoyl, n-C16:0) [cytosol]. 1,2 diacylglycerol transport via flipping (periplasm to cytoplasm, n-C16:0), no gene assigned.
- 2-Acyl-sn-glycero-3-phosphoethanolamine (n-C12:0) [periplasm] -> 2-Acyl-sn-glycero-3-phosphoethanolamine (n-C12:0) [cytosol]. 2-Acyl-sn-glycero-3-phosphoethanolamine (n-C12:0) transporter via facilitated diffusion (periplasm), no gene assigned.
- 2-Acyl-sn-glycero-3-phosphoethanolamine (n-C14:0) [periplasm] -> 2-Acyl-sn-glycero-3-phosphoethanolamine (n-C14:0) [cytosol]. 2-Acyl-sn-glycero-3-phosphoethanolamine (n-C14:0) transporter via facilitated diffusion (periplasm), no gene assigned.
- 2-Acyl-sn-glycero-3-phosphoethanolamine (n-C14:1) [periplasm] -> 2-Acyl-sn-glycero-3-phosphoethanolamine (n-C14:1) [cytosol]. 2-Acyl-sn-glycero-3-phosphoethanolamine (n-C14:1) transporter via facilitated diffusion (periplasm), no gene assigned.
- 2-Acyl-sn-glycero-3-phosphoethanolamine (n-C16:0) [periplasm] -> 2-Acyl-sn-glycero-3-phosphoethanolamine (n-C16:0) [cytosol]. 2-Acyl-sn-glycero-3-phosphoethanolamine (n-C16:0) transporter via facilitated diffusion (periplasm), no gene assigned.
- 2-Acyl-sn-glycero-3-phosphoethanolamine (n-C16:1) [periplasm] -> 2-Acyl-sn-glycero-3-phosphoethanolamine (n-C16:1) [cytosol]. 2-Acyl-sn-glycero-3-phosphoethanolamine (n-C16:1) transporter via facilitated diffusion (periplasm), no gene assigned.
- 2-Acyl-sn-glycero-3-phosphoethanolamine (n-C18:0) [periplasm] -> 2-Acyl-sn-glycero-3-phosphoethanolamine (n-C18:0) [cytosol]. 2-Acyl-sn-glycero-3-phosphoethanolamine (n-C18:0) transporter via facilitated diffusion (periplasm), no gene assigned.
- 2-Acyl-sn-glycero-3-phosphoethanolamine (n-C18:1) [periplasm] -> 2-Acyl-sn-glycero-3-phosphoethanolamine (n-C18:1) [cytosol]. 2-Acyl-sn-glycero-3-phosphoethanolamine (n-C18:1) transporter via facilitated diffusion (periplasm), no gene assigned.
- 2-Acyl-sn-glycero-3-phosphoglycerol (n-C12:0) [periplasm] -> 2-Acyl-sn-glycero-3-phosphoglycerol (n-C12:0) [cytosol]. 2-Acyl-sn-glycero-3-phosphoglycerol (n-C12:0) transporter via facilitated diffusion (periplasm), no gene assigned.
- 2-Acyl-sn-glycero-3-phosphoglycerol (n-C14:0) [periplasm] -> 2-Acyl-sn-glycero-3-phosphoglycerol (n-C14:0) [cytosol]. 2-Acyl-sn-glycero-3-phosphoglycerol (n-C14:0) transporter via facilitated diffusion (periplasm), no gene assigned.
- 2-Acyl-sn-glycero-3-phosphoglycerol (n-C14:1) [periplasm] -> 2-Acyl-sn-glycero-3-phosphoglycerol (n-C14:1) [cytosol]. 2-Acyl-sn-glycero-3-phosphoglycerol (n-C14:1) transporter via facilitated diffusion (periplasm), no gene assigned.
- 2-Acyl-sn-glycero-3-phosphoglycerol (n-C16:0) [periplasm] -> 2-Acyl-sn-glycero-3-phosphoglycerol (n-C16:0) [cytosol]. 2-Acyl-sn-glycero-3-phosphoglycerol (n-C16:0) transporter via facilitated diffusion (periplasm), no gene assigned.
- 2-Acyl-sn-glycero-3-phosphoglycerol (n-C16:1) [periplasm] -> 2-Acyl-sn-glycero-3-phosphoglycerol (n-C16:1) [cytosol]. 2-Acyl-sn-glycero-3-phosphoglycerol (n-C16:1) transporter via facilitated diffusion (periplasm), no gene assigned.
- 2-Acyl-sn-glycero-3-phosphoglycerol (n-C18:1) [periplasm] -> 2-Acyl-sn-glycero-3-phosphoglycerol (n-C18:1) [cytosol]. 2-Acyl-sn-glycero-3-phosphoglycerol (n-C18:1) transporter via facilitated diffusion (periplasm), no gene assigned.
- H+ [periplasm] + 2-Dehydro-D-gluconate [periplasm] -> H+ [cytosol] + 2-Dehydro-D-gluconate [cytosol]. 2DHGLCNkt tpp, encoded by B1B01_RS11400 [WP_046217394_1].
- H+ [periplasm] + 4-Hydroxybenzaldehyde [periplasm] -> H+ [cytosol] + 4-Hydroxybenzaldehyde [cytosol]. 4-hydroxybenzoaldehyde transport in via proton symport  (periplasm), no gene assigned.
- H+ [periplasm] + 4-Hydroxyphenylacetate [periplasm] -> H+ [cytosol] + 4-Hydroxyphenylacetate [cytosol]. 4 hydroxyphenylacetate transport in via proton symport periplasm, encoded by B1B01_RS11990 [WP_040057395_1] or B1B01_RS19885 [WP_046218110_1] or B1B01_RS24910 [WP_046218571_1].
- 5-Dehydro-D-gluconate [periplasm] + H+ [periplasm] <-> 5-Dehydro-D-gluconate [cytosol] + H+ [cytosol]. 5-Dehydro-D-gluconate transport via proton symport, reversible (periplasm), encoded by B1B01_RS22705 [WP_019395571_1].
- Acetoacetate [periplasm] + H+ [periplasm] <-> Acetoacetate [cytosol] + H+ [cytosol]. Acetoacetate transport via proton symport  (periplasm), encoded by B1B01_RS14105 [WP_040058285_1].
- Acetate [periplasm] + H+ [periplasm] <-> Acetate [cytosol] + H+ [cytosol]. Acetate reversible transport via proton symport (periplasm), encoded by B1B01_RS20200 [WP_040060816_1].
- Adenine [periplasm] + H+ [periplasm] <-> Adenine [cytosol] + H+ [cytosol]. Adenine transport via proton symport (reversible) (periplasm), encoded by B1B01_RS17610 [WP_046216736_1].
- 2-Oxoglutarate [periplasm] + H+ [periplasm] <-> 2-Oxoglutarate [cytosol] + H+ [cytosol]. 2-oxoglutarate reversible transport via symport (periplasm), encoded by B1B01_RS07855 [WP_019395357_1].
- ATP [cytosol] + H2O [cytosol] + D-Alanyl-D-alanine [periplasm] -> ADP [cytosol] + D-Alanyl-D-alanine [cytosol] + H+ [cytosol] + Phosphate [cytosol]. D-alanyl-D-alanine (DalaDala) transport via ABC system (periplasm), encoded by (B1B01_RS19365 [WP_019390620_1] and B1B01_RS05700 [WP_019392212_1] and B1B01_RS09910 [WP_040057661_1] and B1B01_RS19370 [WP_040060864_1] and nikC [WP_085118817_1]) or (B1B01_RS19365 [WP_019390620_1] and B1B01_RS09910 [WP_040057661_1] and B1B01_RS09905 [WP_040057662_1] and B1B01_RS19370 [WP_040060864_1] and nikC [WP_085118817_1]) or (B1B01_RS19365 [WP_019390620_1] and B1B01_RS09905 [WP_040057662_1] and B1B01_RS19370 [WP_040060864_1] and B1B01_RS19380 [WP_046218130_1] and nikC [WP_085118817_1]).
- L-Alanine [periplasm] + H+ [periplasm] -> L-Alanine [cytosol] + H+ [cytosol]. L-alanine transport in via proton symport (periplasm), encoded by B1B01_RS08545 [WP_046217518_1] or B1B01_RS21670 [WP_085118930_1].
- Agmatine [cytosol] + L-Arginine [periplasm] <-> L-Arginine [cytosol] + Agmatine [periplasm]. Arginine/agmatine antiport (periplasm), encoded by B1B01_RS12530 [WP_046217580_1].
- L-Aspartate [periplasm] + 2 H+ [periplasm] -> L-Aspartate [cytosol] + 2 H+ [cytosol]. Aspartate transport via proton symport (2 H) (periplasm), encoded by B1B01_RS20200 [WP_040060816_1].
- Beta-Alanine [periplasm] + H+ [periplasm] -> Beta-Alanine [cytosol] + H+ [cytosol]. Beta-alanine transport in via proton symport (periplasm), encoded by B1B01_RS08545 [WP_046217518_1] or B1B01_RS21670 [WP_085118930_1].
- ATP [cytosol] + H2O [cytosol] + Butanesulfonate [periplasm] -> ADP [cytosol] + Butanesulfonate [cytosol] + H+ [cytosol] + Phosphate [cytosol]. Butanesulfonate transport via ABC system (periplasm), no gene assigned.
- Butyrate (n-C4:0) [periplasm] + H+ [periplasm] <-> Butyrate (n-C4:0) [cytosol] + H+ [cytosol]. Butyrate transport via proton symport, reversible (periplasm), encoded by B1B01_RS14105 [WP_040058285_1].
- H+ [periplasm] + Benzaldehyde [periplasm] -> H+ [cytosol] + Benzaldehyde [cytosol]. Benzaldehyde transport in via proton symport (periplasm), no gene assigned.
- H+ [periplasm] + Benzoate [periplasm] -> H+ [cytosol] + Benzoate [cytosol]. Benzoate transport in via proton symport (periplasm), encoded by B1B01_RS10000 [WP_040057592_1] or B1B01_RS20200 [WP_040060816_1].
- Phosphoenolpyruvate [cytosol] + Cellobiose [extracellular space] -> Pyruvate [cytosol] + 6pgg c [cytosol]. Cellobiose transport via PEPPyr PTS, encoded by (B1B01_RS14165 [WP_019392953_1] and ptsP [WP_019392954_1] and celB [WP_040056736_1]) or (WP_019391623.1 and B1B01_RS02850 [WP_019391625_1] and B1B01_RS14165 [WP_019392953_1] and ptsP [WP_019392954_1] and celB [WP_040056736_1]).
- ATP [cytosol] + H2O [cytosol] + Cys-Gly [periplasm] -> ADP [cytosol] + Cys-Gly [cytosol] + H+ [cytosol] + Phosphate [cytosol]. L-Cysteinylglycine (Cys-Gly) transport via ABC system (periplasm), encoded by (B1B01_RS19365 [WP_019390620_1] and B1B01_RS05700 [WP_019392212_1] and B1B01_RS09910 [WP_040057661_1] and B1B01_RS19370 [WP_040060864_1] and nikC [WP_085118817_1]) or (B1B01_RS19365 [WP_019390620_1] and B1B01_RS09910 [WP_040057661_1] and B1B01_RS09905 [WP_040057662_1] and B1B01_RS19370 [WP_040060864_1] and nikC [WP_085118817_1]) or (B1B01_RS19365 [WP_019390620_1] and B1B01_RS09905 [WP_040057662_1] and B1B01_RS19370 [WP_040060864_1] and B1B01_RS19380 [WP_046218130_1] and nikC [WP_085118817_1]).
- Citrate [periplasm] + H+ [periplasm] -> Citrate [cytosol] + H+ [cytosol]. CITt kt, encoded by B1B01_RS01390 [WP_040056852_1] or B1B01_RS14950 [WP_040058209_1].
- CO2 [periplasm] <-> CO2 [cytosol]. CO2 transporter via diffusion (periplasm), spontaneous (no gene).
- D-Carnitine [periplasm] + H+ [periplasm] <-> D-Carnitine [cytosol] + H+ [cytosol]. D-carnitine outward transport (H+ antiport), encoded by B1B01_RS13720 [WP_046216747_1].
- L-Carnitine [periplasm] + H+ [periplasm] <-> L-Carnitine [cytosol] + H+ [cytosol]. L-carnitine outward transport (H+ antiport), encoded by B1B01_RS13720 [WP_046216747_1].
- Gamma-butyrobetaine [cytosol] + L-Carnitine [periplasm] -> L-Carnitine [cytosol] + Gamma-butyrobetaine [periplasm]. Carnitine/butyrobetaine antiporter (periplasm), no gene assigned.
- ATP [cytosol] + H2O [cytosol] + Chromate [periplasm] -> ADP [cytosol] + H+ [cytosol] + Phosphate [cytosol] + Chromate [cytosol]. Chromate transport via ABC system (periplasm), no gene assigned.
- D-Alanine [periplasm] + H+ [periplasm] -> D-Alanine [cytosol] + H+ [cytosol]. D-alanine transport in via proton symport (periplasm), encoded by B1B01_RS08545 [WP_046217518_1] or B1B01_RS21670 [WP_085118930_1].
- H+ [periplasm] + D Arabinose [cytosol] -> H+ [cytosol] + D Arabinose [periplasm]. D-arabinose transport via proton antiport (periplasm), encoded by B1B01_RS08060 [WP_019395398_1] or B1B01_RS08555 [WP_040057855_1].
- 2-Dehydro-3-deoxy-D-gluconate [periplasm] + H+ [periplasm] <-> 2-Dehydro-3-deoxy-D-gluconate [cytosol] + H+ [cytosol]. 2-dehydro-3-deoxy-D-gluconate transport via proton symport, reversible (periplasm), encoded by B1B01_RS11905 [WP_040057405_1] or kdgT [WP_046218273_1].
- H+ [periplasm] + D-Serine [periplasm] -> H+ [cytosol] + D-Serine [cytosol]. D-serine transport in via proton symport (periplasm), encoded by B1B01_RS08545 [WP_046217518_1] or B1B01_RS21670 [WP_085118930_1].
- ATP [cytosol] + H2O [cytosol] + Ethanesulfonate [periplasm] -> ADP [cytosol] + Ethanesulfonate [cytosol] + H+ [cytosol] + Phosphate [cytosol]. Ethanesulfonate transport via ABC system (periplasm), no gene assigned.
- Ethanol [periplasm] <-> Ethanol [cytosol]. Ethanol reversible transport via diffusion (periplasm), spontaneous (no gene).
- ATP [cytosol] + Coenzyme A [cytosol] + H+ [periplasm] + 3-Methylbutanoic acid [periplasm] -> AMP [cytosol] + H+ [cytosol] + Diphosphate [cytosol] + Isovaleryl-CoA [cytosol]. Fatty-acid--CoA ligase (isovalerate transport via vectoral Co-A coupling), no gene assigned.
- GTP [cytosol] + H2O [cytosol] + Fe2+ [periplasm] -> Fe2+ [cytosol] + GDP [cytosol] + H+ [cytosol] + Phosphate [cytosol]. Iron (II) transport via ABC system (GTP) (periplasm), encoded by ylqF [WP_019391797_1].
- GTP [cytosol] + H2O [cytosol] + Fe3+ [periplasm] -> Fe3+ [cytosol] + GDP [cytosol] + H+ [cytosol] + Phosphate [cytosol]. Iron (III) transport via ABC system (GTP) (periplasm), encoded by ylqF [WP_019391797_1].
- ATP [cytosol] + Enterochelin [cytosol] + H2O [cytosol] -> ADP [cytosol] + H+ [cytosol] + Phosphate [cytosol] + Enterochelin [periplasm]. Enterochelin transport2 via ABC system periplasm, no gene assigned.
- Fructoselysine [periplasm] + H+ [periplasm] -> Fructoselysine [cytosol] + H+ [cytosol]. Fructoselysine transport via proton symport (periplasm), no gene assigned.
- Fumarate [periplasm] + 2 H+ [periplasm] -> Fumarate [cytosol] + 2 H+ [cytosol]. Fumarate transport via proton symport (2 H) (periplasm), encoded by B1B01_RS20200 [WP_040060816_1].
- L-Galactonate [periplasm] + H+ [periplasm] -> L-Galactonate [cytosol] + H+ [cytosol]. L-galactonate transport via proton symport (periplasm), encoded by B1B01_RS11990 [WP_040057395_1] or B1B01_RS23190 [WP_085119048_1].
- D-Galactonate [periplasm] + H+ [periplasm] -> D-Galactonate [cytosol] + H+ [cytosol]. D-galactonate transport via proton symport (periplasm), encoded by B1B01_RS09480 [WP_085118185_1].
- D-Galactarate [periplasm] + H+ [periplasm] <-> D-Galactarate [cytosol] + H+ [cytosol]. D-galactarte transport via proton symport, reversible (periplasm), encoded by B1B01_RS07190 [WP_046217613_1].
- D-Galactose [periplasm] + H+ [periplasm] -> D-Galactose [cytosol] + H+ [cytosol]. D-galactose transport in via proton symport (periplasm), encoded by B1B01_RS10095 [WP_048896789_1].
- D-Gluconate [periplasm] + H+ [periplasm] <-> D-Gluconate [cytosol] + H+ [cytosol]. D-gluconate transport via proton symport, reversible (periplasm), encoded by B1B01_RS05620 [WP_019392195_1] or B1B01_RS22705 [WP_019395571_1] or B1B01_RS21690 [WP_040060437_1].
- D-Glucarate [periplasm] + H+ [periplasm] <-> D-Glucarate [cytosol] + H+ [cytosol]. D-glucarate transport via proton symport, reversible (periplasm), encoded by B1B01_RS07190 [WP_046217613_1].
- D-Glucose [periplasm] + H+ [periplasm] -> D-Glucose [cytosol] + H+ [cytosol]. D-glucose transport in via proton symport (periplasm), encoded by B1B01_RS10095 [WP_048896789_1].
- D-Glucuronate [periplasm] + H+ [periplasm] <-> D-Glucuronate [cytosol] + H+ [cytosol]. D-glucuronate transport via proton symport, reversible (periplasm), encoded by kdgT [WP_046218273_1].
- L-Glutamate [periplasm] + H+ [periplasm] <-> L-Glutamate [cytosol] + H+ [cytosol]. L-glutamate transport via proton symport, reversible (periplasm), no gene assigned.
- (R)-Glycerate [periplasm] + H+ [periplasm] <-> (R)-Glycerate [cytosol] + H+ [cytosol]. D-glycerate transport via proton symport, reversible (periplasm), encoded by B1B01_RS07190 [WP_046217613_1].
- Glycerol [cytosol] <-> Glycerol [periplasm]. Glycerol transport via channel (periplasm), spontaneous (no gene).
- Glycine [periplasm] + H+ [periplasm] -> Glycine [cytosol] + H+ [cytosol]. Glycine transport in via proton symport (periplasm), encoded by B1B01_RS08545 [WP_046217518_1] or B1B01_RS21670 [WP_085118930_1].
- Guanosine [periplasm] + H+ [periplasm] -> Guanosine [cytosol] + H+ [cytosol]. Guanosine transport in via proton symport (periplasm), no gene assigned.
- ATP [cytosol] + Reduced glutathione [cytosol] + H2O [cytosol] -> ADP [cytosol] + H+ [cytosol] + Phosphate [cytosol] + Reduced glutathione [periplasm]. Glutathione export via ABC system (cytoplasm to periplasm), encoded by B1B01_RS16555 [WP_046216704_1] or (cydD [WP_046217852_1] and cydC [WP_048896875_1]).
- Guanine [periplasm] + H+ [periplasm] -> Guanine [cytosol] + H+ [cytosol]. Guanine transport in via proton symport (periplasm), encoded by B1B01_RS17610 [WP_046216736_1].
- H2O [periplasm] <-> H2O [cytosol]. H2O transport via diffusion (periplasm), spontaneous (no gene).
- H2 [periplasm] <-> H2 [cytosol]. Hydrogen transport diffusion (periplasm), spontaneous (no gene).
- H+ [periplasm] + Hexanoate (n-C6:0) [periplasm] <-> H+ [cytosol] + Hexanoate (n-C6:0) [cytosol]. Hexanoate transport via proton symport, reversible (periplasm), encoded by B1B01_RS14105 [WP_040058285_1].
- H+ [periplasm] + L-Histidine [periplasm] <-> H+ [cytosol] + L-Histidine [cytosol]. L-histidine reversible transport via proton symport (periplasm), encoded by B1B01_RS12460 [WP_046217574_1].
- H+ [periplasm] + Hypoxanthine [periplasm] -> H+ [cytosol] + Hypoxanthine [cytosol]. Hypoxanthine transport in via proton symport (periplasm), encoded by B1B01_RS17610 [WP_046216736_1].
- H+ [periplasm] + Isocitrate [periplasm] <-> H+ [cytosol] + Isocitrate [cytosol]. ICITt kt, encoded by B1B01_RS01390 [WP_040056852_1] or B1B01_RS14950 [WP_040058209_1].
- H+ [periplasm] + L-Idonate [periplasm] <-> H+ [cytosol] + L-Idonate [cytosol]. L-idonate transport via proton symport, reversible (periplasm) (EC 3.6.3), encoded by B1B01_RS22705 [WP_019395571_1].
- Myo-Inositol [periplasm] + Sodium [periplasm] -> Myo-Inositol [cytosol] + Sodium [cytosol]. Na+/myo-inositol symporter (periplasm), encoded by WP_082023766.1.
- ATP [cytosol] + H2O [cytosol] + Isethionic acid [periplasm] -> ADP [cytosol] + H+ [cytosol] + Isethionic acid [cytosol] + Phosphate [cytosol]. Isethionate transport via ABC system (periplasm), no gene assigned.
- L-alanine-L-glutamate [periplasm] + H+ [periplasm] -> L-alanine-L-glutamate [cytosol] + H+ [cytosol]. L-alanyl-L-glutamate transport in via proton symport (periplasm), encoded by B1B01_RS09370 [WP_019394524_1] or WP_046217606.1.
- 2 H+ [periplasm] + D-Malate [periplasm] -> 2 H+ [cytosol] + D-Malate [cytosol]. D-Malate transport via proton symport (2 H) (periplasm), encoded by B1B01_RS20200 [WP_040060816_1].
- 2 H+ [periplasm] + L-Malate [periplasm] -> 2 H+ [cytosol] + L-Malate [cytosol]. Malate transport via proton symport (2 H) (periplasm), encoded by B1B01_RS20200 [WP_040060816_1].
- Methanol [periplasm] <-> Methanol [cytosol]. Methanol reversible transport via diffusion (periplasm), spontaneous (no gene).
- Phosphoenolpyruvate [cytosol] + D-Mannitol [periplasm] -> D-Mannitol 1-phosphate [cytosol] + Pyruvate [cytosol]. Mannitol transport via PEP:Pyr PTS (periplasm), encoded by B1B01_RS18495 [WP_019394936_1] and B1B01_RS22815 [WP_019395552_1].
- Nickel [cytosol] + H+ [periplasm] + Potassium [periplasm] -> H+ [cytosol] + Potassium [cytosol] + Nickel [periplasm]. Nickel transport out via antiport (periplasm), no gene assigned.
- 2 H+ [periplasm] + Oxaloacetate [periplasm] -> 2 H+ [cytosol] + Oxaloacetate [cytosol]. Oxaloacetate transport via proton symport 2 H  periplasm, encoded by B1B01_RS20200 [WP_040060816_1].
- 2 H+ [periplasm] + Orotate [periplasm] -> 2 H+ [cytosol] + Orotate [cytosol]. Orotate transport via proton symport (2 H) (periplasm), encoded by B1B01_RS20200 [WP_040060816_1].
- Formate [cytosol] + Oxalate [periplasm] <-> Oxalate [cytosol] + Formate [periplasm]. Oxalate:Formate antiporter (periplasm), encoded by B1B01_RS21635 [WP_040060449_1].
- ATP [cytosol] + H2O [cytosol] + 1,2-dihexadecanoyl-sn-glycerol 3-phosphate [cytosol] -> ADP [cytosol] + H+ [cytosol] + Phosphate [cytosol] + 1,2-dihexadecanoyl-sn-glycerol 3-phosphate [periplasm]. Phosphatidate transport via ABC system (n-C16:0, periplasm), encoded by B1B01_RS19385 [WP_040060649_1] or B1B01_RS07540 [WP_046217074_1] or B1B01_RS06245 [WP_085117975_1].
- Sodium [periplasm] + Phenylacetic acid [periplasm] <-> Sodium [cytosol] + Phenylacetic acid [cytosol]. Phenylacetic acid transport via sodium symport MSF, no gene assigned.
- ATP [cytosol] + H2O [cytosol] + Phosphatidylethanolamine (didodecanoyl, n-C12:0) [cytosol] -> ADP [cytosol] + H+ [cytosol] + Phosphate [cytosol] + Phosphatidylethanolamine (didodecanoyl, n-C12:0) [periplasm]. Phosphatidylethanolamine transport via ABC system (n-C12:0, periplasm), encoded by B1B01_RS19385 [WP_040060649_1] or B1B01_RS07540 [WP_046217074_1] or B1B01_RS06245 [WP_085117975_1].
- ATP [cytosol] + H2O [cytosol] + Phosphatidylethanolamine (ditetradecanoyl, n-C14:0) [cytosol] -> ADP [cytosol] + H+ [cytosol] + Phosphate [cytosol] + Phosphatidylethanolamine (ditetradecanoyl, n-C14:0) [periplasm]. Phosphatidylethanolamine transport via ABC system (n-C14:0, periplasm), encoded by B1B01_RS19385 [WP_040060649_1] or B1B01_RS07540 [WP_046217074_1] or B1B01_RS06245 [WP_085117975_1].
- ATP [cytosol] + H2O [cytosol] + Phosphatidylethanolamine (ditetradec-7-enoyl, n-C14:1) [cytosol] -> ADP [cytosol] + H+ [cytosol] + Phosphate [cytosol] + Phosphatidylethanolamine (ditetradec-7-enoyl, n-C14:1) [periplasm]. Phosphatidylethanolamine transport via ABC system (n-C14:1, periplasm), encoded by B1B01_RS19385 [WP_040060649_1] or B1B01_RS07540 [WP_046217074_1] or B1B01_RS06245 [WP_085117975_1].
- ATP [cytosol] + H2O [cytosol] + Phosphatidylethanolamine (dihexadecanoyl, n-C16:0) [cytosol] -> ADP [cytosol] + H+ [cytosol] + Phosphate [cytosol] + Phosphatidylethanolamine (dihexadecanoyl, n-C16:0) [periplasm]. Phosphatidylethanolamine transport via ABC system (n-C16:0, periplasm), encoded by B1B01_RS19385 [WP_040060649_1] or B1B01_RS07540 [WP_046217074_1] or B1B01_RS06245 [WP_085117975_1].
- ATP [cytosol] + H2O [cytosol] + Phosphatidylethanolamine (dihexadec-9enoyl, n-C16:1) [cytosol] -> ADP [cytosol] + H+ [cytosol] + Phosphate [cytosol] + Phosphatidylethanolamine (dihexadec-9enoyl, n-C16:1) [periplasm]. Phosphatidylethanolamine transport via ABC system (n-C16:1, periplasm), encoded by B1B01_RS19385 [WP_040060649_1] or B1B01_RS07540 [WP_046217074_1] or B1B01_RS06245 [WP_085117975_1].
- ATP [cytosol] + H2O [cytosol] + Phosphatidylethanolamine (dioctadecanoyl, n-C18:0) [cytosol] -> ADP [cytosol] + H+ [cytosol] + Phosphate [cytosol] + Phosphatidylethanolamine (dioctadecanoyl, n-C18:0) [periplasm]. Phosphatidylethanolamine transport via ABC system (n-C18:0, periplasm), encoded by B1B01_RS19385 [WP_040060649_1] or B1B01_RS07540 [WP_046217074_1] or B1B01_RS06245 [WP_085117975_1].
- ATP [cytosol] + H2O [cytosol] + Phosphatidylethanolamine (dioctadec-11-enoyl, n-C18:1) [cytosol] -> ADP [cytosol] + H+ [cytosol] + Phosphate [cytosol] + Phosphatidylethanolamine (dioctadec-11-enoyl, n-C18:1) [periplasm]. Phosphatidylethanolamine transport via ABC system (n-C18:1, periplasm), encoded by B1B01_RS19385 [WP_040060649_1] or B1B01_RS07540 [WP_046217074_1] or B1B01_RS06245 [WP_085117975_1].
- ATP [cytosol] + H2O [cytosol] + Phosphatidylglycerol (didodecanoyl, n-C12:0) [cytosol] -> ADP [cytosol] + H+ [cytosol] + Phosphate [cytosol] + Phosphatidylglycerol (didodecanoyl, n-C12:0) [periplasm]. Phosphatidylglycerol transport via ABC system (n-C12:0, periplasm), encoded by B1B01_RS19385 [WP_040060649_1] or B1B01_RS07540 [WP_046217074_1] or B1B01_RS06245 [WP_085117975_1].
- ATP [cytosol] + H2O [cytosol] + Phosphatidylglycerol (ditetradecanoyl, n-C14:0) [cytosol] -> ADP [cytosol] + H+ [cytosol] + Phosphate [cytosol] + Phosphatidylglycerol (ditetradecanoyl, n-C14:0) [periplasm]. Phosphatidylglycerol transport via ABC system (n-C14:0, periplasm), encoded by B1B01_RS19385 [WP_040060649_1] or B1B01_RS07540 [WP_046217074_1] or B1B01_RS06245 [WP_085117975_1].
- ATP [cytosol] + H2O [cytosol] + Phosphatidylglycerol (ditetradec-7-enoyl, n-C14:1) [cytosol] -> ADP [cytosol] + H+ [cytosol] + Phosphate [cytosol] + Phosphatidylglycerol (ditetradec-7-enoyl, n-C14:1) [periplasm]. Phosphatidylglycerol transport via ABC system (n-C14:1, periplasm), encoded by B1B01_RS19385 [WP_040060649_1] or B1B01_RS07540 [WP_046217074_1] or B1B01_RS06245 [WP_085117975_1].
- ATP [cytosol] + H2O [cytosol] + Phosphatidylglycerol (dihexadecanoyl, n-C16:0) [cytosol] -> ADP [cytosol] + H+ [cytosol] + Phosphate [cytosol] + Phosphatidylglycerol (dihexadecanoyl, n-C16:0) [periplasm]. Phosphatidylglycerol transport via ABC system (n-C16:0, periplasm), encoded by B1B01_RS19385 [WP_040060649_1] or B1B01_RS07540 [WP_046217074_1] or B1B01_RS06245 [WP_085117975_1].
- ATP [cytosol] + H2O [cytosol] + Phosphatidylglycerol (dihexadec-9-enoyl, n-C16:1) [cytosol] -> ADP [cytosol] + H+ [cytosol] + Phosphate [cytosol] + Phosphatidylglycerol (dihexadec-9-enoyl, n-C16:1) [periplasm]. Phosphatidylglycerol transport via ABC system (n-C16:1, periplasm), encoded by B1B01_RS19385 [WP_040060649_1] or B1B01_RS07540 [WP_046217074_1] or B1B01_RS06245 [WP_085117975_1].
- ATP [cytosol] + H2O [cytosol] + Phosphatidylglycerol (dioctadec-11-enoyl, n-C18:1) [cytosol] -> ADP [cytosol] + H+ [cytosol] + Phosphate [cytosol] + Phosphatidylglycerol (dioctadec-11-enoyl, n-C18:1) [periplasm]. Phosphatidylglycerol transport via ABC system (n-C18:1, periplasm), encoded by B1B01_RS19385 [WP_040060649_1] or B1B01_RS07540 [WP_046217074_1] or B1B01_RS06245 [WP_085117975_1].
- ATP [cytosol] + H2O [cytosol] + Phosphatidylglycerophosphate (didodecanoyl, n-C12:0) [cytosol] -> ADP [cytosol] + H+ [cytosol] + Phosphate [cytosol] + Phosphatidylglycerophosphate (didodecanoyl, n-C12:0) [periplasm]. Phosphatidylglycerophosphate transport via ABC system (n-C12:0, periplasm), encoded by B1B01_RS19385 [WP_040060649_1] or B1B01_RS07540 [WP_046217074_1] or B1B01_RS06245 [WP_085117975_1].
- ATP [cytosol] + H2O [cytosol] + Phosphatidylglycerophosphate (ditetradecanoyl, n-C14:0) [cytosol] -> ADP [cytosol] + H+ [cytosol] + Phosphate [cytosol] + Phosphatidylglycerophosphate (ditetradecanoyl, n-C14:0) [periplasm]. Phosphatidylglycerophosphate transport via ABC system (n-C14:0, periplasm), encoded by B1B01_RS19385 [WP_040060649_1] or B1B01_RS07540 [WP_046217074_1] or B1B01_RS06245 [WP_085117975_1].
- ATP [cytosol] + H2O [cytosol] + Phosphatidylglycerophosphate (ditetradec-7-enoyl, n-C14:1) [cytosol] -> ADP [cytosol] + H+ [cytosol] + Phosphate [cytosol] + Phosphatidylglycerophosphate (ditetradec-7-enoyl, n-C14:1) [periplasm]. Phosphatidylglycerophosphate transport via ABC system (n-C14:1, periplasm), encoded by B1B01_RS19385 [WP_040060649_1] or B1B01_RS07540 [WP_046217074_1] or B1B01_RS06245 [WP_085117975_1].
- ATP [cytosol] + H2O [cytosol] + Phosphatidylglycerophosphate (dihexadec-9-enoyl, n-C16:1) [cytosol] -> ADP [cytosol] + H+ [cytosol] + Phosphate [cytosol] + Phosphatidylglycerophosphate (dihexadec-9-enoyl, n-C16:1) [periplasm]. Phosphatidylglycerophosphate transport via ABC system (n-C16:1, periplasm), encoded by B1B01_RS19385 [WP_040060649_1] or B1B01_RS07540 [WP_046217074_1] or B1B01_RS06245 [WP_085117975_1].
- ATP [cytosol] + H2O [cytosol] + Phosphatidylglycerophosphate (dioctadec-11-enoyl, n-C18:1) [cytosol] -> ADP [cytosol] + H+ [cytosol] + Phosphate [cytosol] + Phosphatidylglycerophosphate (dioctadec-11-enoyl, n-C18:1) [periplasm]. Phosphatidylglycerophosphate transport via ABC system (n-C18:1, periplasm), encoded by B1B01_RS19385 [WP_040060649_1] or B1B01_RS07540 [WP_046217074_1] or B1B01_RS06245 [WP_085117975_1].
- ATP [cytosol] + H2O [cytosol] + Protoheme [cytosol] -> ADP [cytosol] + H+ [cytosol] + Phosphate [cytosol] + Protoheme [periplasm]. Protoheme transport via ABC system (periplasm) (EC 3.6.3.41), encoded by yajC [WP_019391356_1] and secDF [WP_019391361_1] and tgt [WP_085117687_1].
- H+ [periplasm] + Propionate (n-C3:0) [periplasm] -> H+ [cytosol] + Propionate (n-C3:0) [cytosol]. H+/Propionate symporter (periplasm), no gene assigned.
- ATP [cytosol] + H2O [cytosol] + L-Prolinylglycine [periplasm] -> ADP [cytosol] + H+ [cytosol] + Phosphate [cytosol] + L-Prolinylglycine [cytosol]. L-Prolinylglycine (Pro-Gly) transport via ABC system (periplasm), encoded by (B1B01_RS19365 [WP_019390620_1] and B1B01_RS05700 [WP_019392212_1] and B1B01_RS09910 [WP_040057661_1] and B1B01_RS19370 [WP_040060864_1] and nikC [WP_085118817_1]) or (B1B01_RS19365 [WP_019390620_1] and B1B01_RS09910 [WP_040057661_1] and B1B01_RS09905 [WP_040057662_1] and B1B01_RS19370 [WP_040060864_1] and nikC [WP_085118817_1]) or (B1B01_RS19365 [WP_019390620_1] and B1B01_RS09905 [WP_040057662_1] and B1B01_RS19370 [WP_040060864_1] and B1B01_RS19380 [WP_046218130_1] and nikC [WP_085118817_1]).
- H+ [periplasm] + L-Proline [periplasm] <-> H+ [cytosol] + L-Proline [cytosol]. L-proline reversible transport via proton symport (periplasm), encoded by B1B01_RS22480 [WP_019394017_1] or B1B01_RS13720 [WP_046216747_1].
- ATP [cytosol] + H2O [cytosol] + Putrescine [periplasm] -> ADP [cytosol] + H+ [cytosol] + Phosphate [cytosol] + Putrescine [cytosol]. Putrescine transport via ABC system (periplasm) (EC 3.6.3.31), encoded by B1B01_RS18340 [WP_046218014_1].
- H+ [periplasm] + Putrescine [periplasm] -> H+ [cytosol] + Putrescine [cytosol]. Putrescine transport in via proton symport, encoded by B1B01_RS11805 [WP_040057421_1].
- ATP [cytosol] + H2O [cytosol] + D-Ribose [periplasm] -> ADP [cytosol] + H+ [cytosol] + Phosphate [cytosol] + D-Ribose [cytosol]. D-ribose transport via ABC system (periplasm) (EC 3.6.3.17), encoded by B1B01_RS11605 [WP_052264256_1].
- Spermidine [cytosol] + H+ [periplasm] -> H+ [cytosol] + Spermidine [periplasm]. Spermidine transport out via proton antiport (periplasm), encoded by B1B01_RS08220 [WP_019395425_1] and B1B01_RS07720 [WP_048896907_1].
- 2 H+ [periplasm] + Succinate [periplasm] -> 2 H+ [cytosol] + Succinate [cytosol]. Succinate transport via proton symport (2 H) (periplasm), encoded by B1B01_RS20200 [WP_040060816_1].
- Phosphoenolpyruvate [cytosol] + Sucrose [periplasm] -> Pyruvate [cytosol] + Sucrose 6-phosphate [cytosol]. Sucrose transport via PEP:Pyr  (periplasm), encoded by B1B01_RS12425 [WP_040061286_1].
- ATP [cytosol] + H2O [cytosol] + Sulfoacetate [periplasm] -> ADP [cytosol] + H+ [cytosol] + Phosphate [cytosol] + Sulfoacetate [cytosol]. Sulfoacetate transport via ABC system (periplasm), no gene assigned.
- H+ [periplasm] + L-Tyrosine [periplasm] <-> H+ [cytosol] + L-Tyrosine [cytosol]. L-tyrosine reversible transport via proton symport (periplasm), encoded by B1B01_RS12460 [WP_046217574_1].
- H+ [periplasm] + Uridine [periplasm] <-> H+ [cytosol] + Uridine [cytosol]. Uridine transport in via proton symport (periplasm), no gene assigned.
- H+ [periplasm] + L-Valine [periplasm] <-> H+ [cytosol] + L-Valine [cytosol]. L-valine reversible transport via proton symport (periplasm), no gene assigned.
- H+ [periplasm] + D-Xylose [periplasm] -> H+ [cytosol] + D-Xylose [cytosol]. D-xylose transport in via proton symport (periplasm), encoded by xylE [WP_046217162_1] or B1B01_RS24090 [WP_063592756_1].
- H+ [periplasm] + L-Xylulose [periplasm] -> H+ [cytosol] + L-Xylulose [cytosol]. L-xylulose transport in via proton symport (periplasm), no gene assigned.
- ATP [cytosol] + L-Cysteine [cytosol] + H2O [cytosol] -> ADP [cytosol] + H+ [cytosol] + Phosphate [cytosol] + L-Cysteine [periplasm]. L-cysteine export via ABC system (cytoplasm to periplasm) (EC 3.6.3.21), encoded by cydD [WP_046217852_1] and cydC [WP_048896875_1].
- ATP [cytosol] + H2O [cytosol] + L-Cysteine [periplasm] -> ADP [cytosol] + L-Cysteine [cytosol] + H+ [cytosol] + Phosphate [cytosol]. L-cysteine uptake via ABC system (periplasm) (EC 3.6.3.21), encoded by B1B01_RS21400 [WP_019393364_1] and B1B01_RS07815 [WP_019395349_1] and B1B01_RS07820 [WP_040057933_1].
- L-Cysteine [cytosol] -> L-Cysteine [periplasm]. L-cysteine export via facilitated transport, encoded by B1B01_RS09495 [WP_040057723_1] or B1B01_RS06630 [WP_046217633_1] or B1B01_RS08855 [WP_085118140_1].
- Lactose [cytosol] + H+ [periplasm] -> H+ [cytosol] + Lactose [periplasm]. Lactose transport via proton aniport (periplasm), encoded by B1B01_RS08555 [WP_040057855_1].
- H+ [periplasm] + Lactose [periplasm] <-> H+ [cytosol] + Lactose [cytosol]. Lactose transport via proton symport (periplasm), encoded by B1B01_RS08830 [WP_040057821_1] or B1B01_RS15160 [WP_040058186_1].
- H+ [periplasm] + L-Lysine [periplasm] -> H+ [cytosol] + L-Lysine [cytosol]. L-lysine transport in via proton symport (periplasm), encoded by WP_040058005.1.
- L-Lysine [cytosol] + H+ [periplasm] -> H+ [cytosol] + L-Lysine [periplasm]. L-lysine transport out via proton antiport (cytoplasm to periplasm), encoded by B1B01_RS04260 [WP_085117727_1].
- H+ [periplasm] + Melibiose [periplasm] -> H+ [cytosol] + Melibiose [cytosol]. Melibiose transport in via symport (periplasm), encoded by B1B01_RS07340 [WP_040057986_1] or melB [WP_085117831_1].
- Melibiose [cytosol] + H+ [periplasm] -> H+ [cytosol] + Melibiose [periplasm]. Melibiose transport in via antiport (periplasm), encoded by B1B01_RS08555 [WP_040057855_1].
- L-Threonine [cytosol] + H+ [periplasm] -> H+ [cytosol] + L-Threonine [periplasm]. L-threonine efflux transport via proton antiport (periplasm), encoded by B1B01_RS10110 [WP_046217293_1].
- H+ [periplasm] + L-Threonine [periplasm] <-> H+ [cytosol] + L-Threonine [cytosol]. L-threonine reversible transport via proton symport (periplasm), no gene assigned.